Trehalose biosynthesis in Nocardioides agri

Class: Glycan biosynthesis. Proteins placed by automatic annotation (unreviewed entries).

Member: trehalose-phosphatase (EC 3.1.3.12). Genes: otsB (GON03_08855, A0A6L6XPN0)
  alpha,alpha-trehalose 6-phosphate + H2O = alpha,alpha-trehalose + phosphate [RHEA:23420]
Other members. Genes: treZ (GON03_13110, A0A6L6XTP6)
